EMBL GEMs Marinobacter adhaerens HP15: Exchange and demand reactions
Organism: Marinobacter adhaerens HP15
128 reactions.

Boundary reactions, extracellular space, both ways: D-Glucose; H2O; H+; 2-Phosphoglycolate; L-Leucine; 3-Methylbutanoic acid; L-Alanine; Chloride; L-alanine-D-glutamate-meso-2,6-diaminoheptanedioate-D-alanine; Acetaldehyde; Acetate; Choline; Phosphate; Ammonium; Adenine; Acetamide; L-Asparagine; L-Glutamine; Glycine; L-Arginine; Maltose; N-Acetyl-D-glucosamine(anhydrous)N-Acetylmuramic acid; Fe3+; L-Lysine; L-Aspartate; Arsenite; Arsenate; Potassium; L-Proline; Methanol; Butyrate (n-C4:0); Benzoate; Calcium; Citrate; Magnesium; Mn2+; Co2+; Zinc; Succinate; Formate; Cold adapted KDO(2)-lipid (A); Oxalate; CO2; Cytosine; Cu2+; Cu+; Cyanate; O2; L-Cystathionine; L-Glutamate; Decanoate (n-C10:0); Dodecanoate (n-C12:0); Hexadecanoate (n-C16:0); Hexadecenoate (n-C16:1); Octadecanoate (n-C18:0); Octadecenoate (n-C18:1); Tetradecanoate (n-C14:0); Ethanol; H2; Fe2+; Fe-enterobactin; Formamide; D-Fructose; Sn-Glycero-3-phosphoethanolamine; Reduced glutathione; D-Gluconate; D-Glucuronate; Glycerol 3-phosphate; Glycine betaine; Glycerol; Oxidized glutathione; Hydrogen peroxide; Guanine; Hydrogen sulfide; L-Histidine; 4-Hydroxyphenylacetate; Hypoxanthine; L-Isoleucine; Isethionic acid; KDO(2)-lipid IV(A); KDO(2)-lipid (A); D-Malate; D-Mannose; L-Methionine; L Methionine S oxide; L methionine R oxide; Molybdate; Undecaprenyl diphosphate; Methanesulfonate; M-Xylene; Nitrite; Nitrate; Octanoate (n-C8:0); Phenylacetic acid; Propionate (n-C3:0); L-Prolinylglycine; Putrescine; P-methyltoluene; Pyruvate; Sulfate; Urate; L-Valine; Spermidine; D-Ribose; Salmochelin-S4; Sulfite; Sulfur; Sucrose; L-tartrate; Trimethylamine; Trimethylamine N-oxide; Toluene; Trehalose; Thiosulfate; Tetradecenoate (n-C14:1); Undecaprenyl phosphate; Uracil; Xanthine; Xanthosine; D-Xylose.
Boundary reactions, cytosol, leaves the system: 2-Octaprenyl-6-hydroxyphenol; P-Cresol; 4-Hydroxy-benzyl alcohol; 5'-deoxyribose; Bis-molybdopterin guanine dinucleotide; Heme O; Lipoate (protein bound); Siroheme.